A KEGG organism pathway
Organism: Pectobacterium araliae (Prokaryotes > Bacteria > Enterobacteria > Pectobacterium)
Genes are placed on KEGG's reference pathway by orthology. The organism may not use every step.
Only part of this genome's gene assignments is listed here.

Reaction sequence 1
1) L-Glutamate => N-Acetyl-L-glutamate. Acetyl-CoA + L-Glutamate <=> CoA + N-Acetyl-L-glutamate (R00259, EC 2.3.1.1). Catalysed by amino-acid N-acetyltransferase: argA (PEC302110_08920).
2) N-Acetyl-L-glutamate => N-Acetyl-L-glutamate 5-phosphate. ATP + N-Acetyl-L-glutamate <=> ADP + N-Acetyl-L-glutamate 5-phosphate (R02649, EC 2.7.2.8). Catalysed by acetylglutamate kinase: argB (PEC302110_37950).
3) N-Acetyl-L-glutamate 5-phosphate => N-Acetyl-L-glutamate 5-semialdehyde. N-Acetyl-L-glutamate 5-semialdehyde + Orthophosphate + NADP+ <=> N-Acetyl-L-glutamate 5-phosphate + NADPH + H+ (R03443, EC 1.2.1.38). Catalysed by N-acetyl-gamma-glutamyl-phosphate reductase: argC (PEC302110_37960).
4) N-Acetyl-L-glutamate 5-semialdehyde => N-Acetylornithine. N-Acetylornithine + 2-Oxoglutarate <=> N-Acetyl-L-glutamate 5-semialdehyde + L-Glutamate (R02283, EC 2.6.1.11). Catalysed by acetylornithine/N-succinyldiaminopimelate aminotransferase: PEC302110_03100.
5) N-Acetylornithine => L-Ornithine. N-Acetylornithine + H2O <=> Acetate + L-Ornithine (R00669, EC 3.5.1.16). Catalysed by acetylornithine deacetylase: argE (PEC302110_37970).

Reaction sequence 2
1) Carbamoyl phosphate + L-Ornithine => L-Citrulline. Carbamoyl phosphate + L-Ornithine <=> Orthophosphate + L-Citrulline (R01398, EC 2.1.3.3). Catalysed by ornithine carbamoyltransferase: argF (PEC302110_36010).
2) L-Citrulline + L-Aspartate => N-(L-Arginino)succinate. ATP + L-Citrulline + L-Aspartate <=> AMP + Diphosphate + N-(L-Arginino)succinate (R01954, EC 6.3.4.5). Catalysed by argininosuccinate synthase: argG (PEC302110_39650).
3) N-(L-Arginino)succinate => L-Arginine + Fumarate. N-(L-Arginino)succinate <=> Fumarate + L-Arginine (R01086, EC 4.3.2.1). Catalysed by argininosuccinate lyase: argH (PEC302110_37940).

Reaction sequence 3 (genes listed for only part of it)
1) Ammonia => L-Glutamine. ATP + L-Glutamate + Ammonia <=> ADP + Orthophosphate + L-Glutamine (R00253, EC 6.3.1.2). Catalysed by glutamine synthetase: glnA (PEC302110_40400).
2) L-Glutamine => Carbamoyl phosphate. 2 ATP + L-Glutamine + HCO3- + H2O <=> 2 ADP + Orthophosphate + L-Glutamate + Carbamoyl phosphate (R00575, EC 6.3.5.5). Catalysed by carbamoyl-phosphate synthase large subunit: carB (PEC302110_05540); carbamoyl-phosphate synthase small subunit: carA (PEC302110_05530).
3) Carbamoyl phosphate => L-Citrulline. Reaction R01398 (argF), as in step 1 of reaction sequence 2.
4) L-Citrulline => N-(L-Arginino)succinate. Reaction R01954 (argG), as in step 2 of reaction sequence 2.
5) N-(L-Arginino)succinate => L-Arginine. Reaction R01086 (argH), as in step 3 of reaction sequence 2.
6) L-Arginine => CO2 + Ammonia. Reaction R13308.

Further reactions
N-Acetyl-L-citrulline => L-Citrulline. N-Acetyl-L-citrulline + H2O <=> Acetate + L-Citrulline (R09107, EC 3.5.1.16). Catalysed by acetylornithine deacetylase: argE.
L-Glutamate <=> Ammonia. L-Glutamate + NADP+ + H2O <=> 2-Oxoglutarate + Ammonia + NADPH + H+ (R00248, EC 1.4.1.4). Catalysed by glutamate dehydrogenase (NADP+): gdhA (PEC302110_40200).
L-Glutamine => Ammonia. L-Glutamine + H2O <=> L-Glutamate + Ammonia (R00256, EC 6.3.5.5). Catalysed by carbamoyl-phosphate synthase large subunit: carB; carbamoyl-phosphate synthase small subunit: carA.
Urea-1-carboxylate => CO2. Urea-1-carboxylate + H2O <=> 2 CO2 + 2 Ammonia (R00005, EC 3.5.1.54). Catalysed by allophanate hydrolase: atzF (PEC302110_21390).
2-Oxoglutarate => L-Glutamate. L-Alanine + 2-Oxoglutarate <=> Pyruvate + L-Glutamate (R00258, EC 2.6.1.2). Catalysed by alanine-synthesizing transaminase: alaA (PEC302110_26170).
2-Oxoglutarate => L-Glutamate. L-Aspartate + 2-Oxoglutarate <=> Oxaloacetate + L-Glutamate (R00355, EC 2.6.1.1). Catalysed by aspartate aminotransferase: PEC302110_17830.

Name of this pathway: Arginine biosynthesis - Pectobacterium araliae
KEGG pathway parl00220
Class: Metabolism > Amino acid metabolism

Modules complete in this genome
Ornithine biosynthesis, glutamate => ornithine (M00028)
Arginine biosynthesis, ornithine => arginine (M00844)
